One subsystem of EMBL GEMs Hydrocarboniphaga effusa AP103, a genome-scale metabolic model of Hydrocarboniphaga effusa AP103: 3 reactions and 2 genes.
The model file names no subsystems; reactions are grouped by the subsystem or pathway that their identifiers have in BiGG, VMH, KEGG or MetaCyc, so a group may be only a fragment of its pathway.

- 2 Fe3+ [extracellular space] + Ubiquinol [cytosol] -> 2 Fe2+ [extracellular space] + 2 H+ [extracellular space] + Ubiquinone [cytosol]. Quinon:iron(III) oxidoreductase, no gene assigned.
- 3 H+ [cytosol] + NADH [cytosol] + Ubiquinone [cytosol] -> NAD+ [cytosol] + 2 H+ [extracellular space] + Ubiquinol [cytosol]. NADH dehydrogenase, encoded by WP_007185274.1.
- FADH2 + Ubiquinone -> FAD + Ubiquinol in the cytosol. Succinate dehydrogenase cytochrome b, encoded by WP_007183935.1.

Subsystem: Energy Metabolism